Carbohydrate-active enzymes of one genome, by CAZy family (locus or protein name [GenBank protein]).
Glycoside Hydrolases (GH) in 22 proteins; GlycosylTransferases (GT) in 27 proteins; Carbohydrate Esterases (CE) in 1 proteins; Carbohydrate-Binding Modules (CBM) in 6 proteins

GH1
  EGC80_19770 [AZG36880.1]
GH3
  EGC80_19760 [AZG36878.1]
  EGC80_14120 [AZG35901.1]
GH5
  EGC80_08430 [AZG34947.1]
GH13
  EGC80_10715 [AZG35345.1]
GH23
  EGC80_13285 [AZG35758.1]
  EGC80_04070 [AZG37374.1]
  EGC80_20615 (MltF) [AZG37032.1]
  EGC80_07250 [AZG34736.1]
GH23+CBM50+CBM50+CBM50
  EGC80_14935 [AZG36040.1]
GH73
  EGC80_20410 (FlgJ) [AZG36994.1]
GH77
  EGC80_15180 (MalQ) [AZG36080.1]
GH103
  EGC80_09075 (MltB) [AZG35059.1]
  EGC80_18070 [AZG36580.1]
  EGC80_14400 [AZG35950.1]
GH186
  EGC80_04025 [AZG34170.1]
GHnc
  EGC80_15955 [AZG36223.1]
  EGC80_21005 [AZG37102.1]
  EGC80_09070 [AZG35058.1]
  EGC80_14775 (MltG) [AZG36012.1]
GT1
  EGC80_01955 [AZG33810.1]
GT2
  EGC80_02670 [AZG33938.1]
  EGC80_12915 [AZG35698.1]
  EGC80_04020 (MdoH) [AZG37372.1]
  EGC80_10790 [AZG35360.1]
  EGC80_19490 [AZG36830.1]
GT4
  EGC80_07770 [AZG34827.1]
  EGC80_10785 [AZG35359.1]
GT5
  EGC80_15205 [AZG36085.1]
GT9
  EGC80_04330 [AZG34223.1]
  EGC80_04360 [AZG37378.1]
GT19
  EGC80_19960 [AZG36913.1]
GT25
  EGC80_04325 [AZG34222.1]
GT26
  EGC80_12910 [AZG35697.1]
  EGC80_19475 [AZG36827.1]
GT28
  EGC80_03765 (MurG) [AZG34126.1]
GT30
  EGC80_04370 [AZG34230.1]
GT35
  EGC80_15195 [AZG36083.1]
GT51
  EGC80_07330 [AZG34748.1]
  EGC80_08510 (MrcB) [AZG34962.1]
  EGC80_02570 [AZG33919.1]
GT81
  EGC80_10705 [AZG35343.1]
GT104
  EGC80_16855 (EarP) [AZG36375.1]
GT119
  EGC80_03770 (FtsW) [AZG34127.1]
  EGC80_09080 (RodA) [AZG35060.1]
GT122
  EGC80_10780 [AZG35358.1]
GTnc
  EGC80_19480 (fragment) [AZG36828.1]
CE11
  EGC80_03740 [AZG34121.1]
CBM48+GH13
  EGC80_15190 (GlgX) [AZG36082.1]
  EGC80_15185 (GlgB) [AZG36081.1]
CBM50
  EGC80_08285 [AZG34919.1]
  EGC80_05075 [AZG34362.1]
  EGC80_21135 [AZG37120.1]

Name of this entry: Shewanella psychromarinicola M2.